KDO(2)-lipid A biosynthesis in Spiribacter salinus M19-40

Class: Glycolipid biosynthesis. Proteins placed by automatic annotation (unreviewed entries).

Other members. Genes: acpP (SPISAL_04060, R4VF74)
